Organism: Ceratophyllum demersum
Source: MapMan bin assignment (PLAZA 5.0)

Genes assigned to this bin (2):
- CDE01G0396
- CDE12G0231

MapMan bin: Protein homeostasis > ubiquitin-proteasome system > ubiquitin-fold protein conjugation > Cullin-based ubiquitylation complexes > SKP1-CUL1-FBX (SCF) E3 ubiquitin ligase complexes > scaffold component CUL1/CUL2
Identifier: 19.2.2.8.1.1
Parent bin: Protein homeostasis > ubiquitin-proteasome system > ubiquitin-fold protein conjugation > Cullin-based ubiquitylation complexes > SKP1-CUL1-FBX (SCF) E3 ubiquitin ligase complexes
